Siroheme biosynthesis in Aquabacterium olei

Class: Porphyrin-containing compound metabolism. Proteins placed by automatic annotation (unreviewed entries).

Other members. Genes: cobA (DEH84_06450, A0A2U8FPX0)
